EMBL GEMs Borreliella japonica ATCC 51557: Oxidative Phosphorylation
Organism: Borreliella japonica ATCC 51557
6 reactions and 2 genes.
The model file names no subsystems; reactions are grouped by the subsystem or pathway that their identifiers have in BiGG, VMH, KEGG or MetaCyc, so a group may be only a fragment of its pathway.

1. Formate dehydrogenase (quinone-8) (periplasm) (FDH4pp_1), EC 1.2.2.1
   2 H+ [cytosol] + Ubiquinone-8 [cytosol] + Formate [periplasm] -> CO2 [cytosol] + Ubiquinol-8 [cytosol] + H+ [periplasm]

2. Thioredoxin reductase (NADPH) (TRDR), EC 1.8.1.9
   H+ + NADPH + Oxidized thioredoxin -> NADP+ + Reduced thioredoxin  (cytosol)
   Genes: WP_091972095.1 or WP_091973155.1 or (WP_091972095.1 and WP_091973155.1)

3. CYO1b
   0.5 O2 + 2 Ferrocytochrome c C42H53FeN8O6S2 -> H2O + 2 Ferricytochrome c  (cytosol)

4. CYO1 KT (CYO1_KT)
   2 H+ [cytosol] + Ubiquinol-8 [cytosol] + 2 Ferricytochrome c [cytosol] -> Ubiquinone-8 [cytosol] + 2 H+ [periplasm] + 2 Ferrocytochrome c C42H53FeN8O6S2 [cytosol]

5. Hydrogenase (Demethylmenaquinone-8: 2 protons) (periplasm) (HYD3pp), EC 1.18.99.1
   2-Demethylmenaquinone 8 [cytosol] + 2 H+ [cytosol] + H2 [cytosol] -> 2-Demethylmenaquinol 8 [cytosol] + 2 H+ [periplasm]

6. Trimethylamine N-oxide reductase (demethylmenaquinol 8) (TMAOR2e)
   2-Demethylmenaquinol 8 [cytosol] + H+ [extracellular space] + Trimethylamine N-oxide [extracellular space] -> 2-Demethylmenaquinone 8 [cytosol] + H2O [extracellular space] + Trimethylamine [extracellular space]

Genes: WP_091972095.1, WP_091973155.1